Organism: Haemophilus ducreyi 35000HP, genome GCF_000007945.1 (Gammaproteobacteria); 4 of 7 orthologous groups of one pathway present.

- RidA, Enamine deaminase RidA (COG0251; EC 3.5.99.10): HD_RS01340 (WP_010944352.1, 117 aa), HD_RS04980 (WP_010945107.1, 129 aa)
  (1) 2-iminobutanoate + H2O = 2-oxobutanoate + NH4(+). (2) 2-iminopropanoate + H2O = pyruvate + NH4(+)
- NfnB, Malonic semialdehyde reductase (COG0778; EC 1.1.1.298): HD_RS03590 (WP_041603431.1, 187 aa), HD_RS06085 (WP_010945332.1, 220 aa)
  3-hydroxypropanoate + NADP(+) = 3-oxopropanoate + NADPH + H(+)
- RutF, NADH-flavin reductase (COG1853; EC 1.5.1.42): HD_RS04060 (WP_010944916.1, 169 aa)
  FMNH2 + NAD(+) = FMN + NADH + 2 H(+)
- UraA, Xanthine/uracil permease (COG2233): HD_RS04105 (WP_010944927.1, 408 aa), HD_RS07410 (WP_010945590.1, 430 aa)
Not found in this genome: SsuD (COG2141), PncA (COG1335), YdfG (COG4221)

Pathway or system: Pyrimidine degradation.
